Organism: Paenibacillus albus. Proteins placed by automatic annotation (unreviewed entries).

Sub-pathway: phenylpyruvate from prephenate
Step 1 of 1: prephenate dehydratase (EC 4.2.1.51). Genes: pheA (EJC50_23255, A0A3Q8X7K0)
  prephenate + H(+) = 3-phenylpyruvate + CO2 + H2O [RHEA:21648]

Pathway: L-phenylalanine biosynthesis (amino-acid biosynthesis) in Paenibacillus albus.
